Cell division > plastid division > thylakoid organisation > thylakoid membrane-remodeling GTPase (FZL)
Spirodela polyrhiza, MapMan bin assignment (MapMan store resource 545)

Identifier: 13.5.3.5
Parent bin: Cell division > plastid division > thylakoid organisation

Genes assigned to this bin (1):
- spipo6g0009400
